# Folate biosynthesis - Fictibacillus tiangongensis JL2B1089
KEGG pathway ftgc00790
Organism: Fictibacillus tiangongensis JL2B1089
Genes are placed on KEGG's reference pathway by orthology. The organism may not use every step.
Only part of this genome's gene assignments is listed here.
Class: Metabolism > Metabolism of cofactors and vitamins

Reactions:
- 7-Carboxy-7-carbaguanine => 7-Cyano-7-carbaguanine. 2 ATP + Ammonia + 7-Carboxy-7-carbaguanine <=> 2 AMP + 2 Diphosphate + 7-Cyano-7-carbaguanine (R09978, EC 6.3.4.20). Catalysed by 7-cyano-7-deazaguanine synthase: queC (ACNJYY_16040).
- Chorismate => 4-Amino-4-deoxychorismate. Chorismate + 2 L-Glutamine + H2O <=> 4-Amino-4-deoxychorismate + 2 L-Glutamate + Ammonia (R12939, EC 2.6.1.123). Catalysed by 4-amino-4-deoxychorismate synthase (2-amino-4-deoxychorismate-forming) component II: pabA (ACNJYY_00420).

Modules complete in this genome:
- PreQ1 biosynthesis, GTP => 7-Aminomethyl-7-deazaguanine (M00988)
